IMP biosynthesis via de novo pathway in Anaerocolumna sedimenticola

Class: Purine metabolism. Proteins placed by automatic annotation (unreviewed entries).

Sub-pathway: IMP from 5-formamido-1-(5-phospho-D-ribosyl)imidazole-4-carboxamide
Step 1 of 1: IMP cyclohydrolase (EC 3.5.4.10); phosphoribosylaminoimidazolecarboxamide formyltransferase (EC 2.1.2.3). Genes: purH (Ana3638_01760, A0A6P1TH97)
  IMP + H2O = 5-formamido-1-(5-phospho-D-ribosyl)imidazole-4-carboxamide [RHEA:18445]
  (6R)-10-formyltetrahydrofolate + 5-amino-1-(5-phospho-beta-D-ribosyl)imidazole-4-carboxamide = 5-formamido-1-(5-phospho-D-ribosyl)imidazole-4-carboxamide + (6S)-5,6,7,8-tetrahydrofolate [RHEA:22192]

Sub-pathway: N(1)-(5-phospho-D-ribosyl)glycinamide from 5-phospho-alpha-D-ribose 1-diphosphate
Step 1 of 2: amidophosphoribosyltransferase (EC 2.4.2.14). Genes: purF (Ana3638_01560, A0A6P1TGT6)
  5-phospho-beta-D-ribosylamine + L-glutamate + diphosphate = 5-phospho-alpha-D-ribose 1-diphosphate + L-glutamine + H2O [RHEA:14905]
Step 2 of 2: phosphoribosylamine--glycine ligase (EC 6.3.4.13). Genes: purD (Ana3638_10620, A0A6P1TLW4)
  5-phospho-beta-D-ribosylamine + glycine + ATP = N(1)-(5-phospho-beta-D-ribosyl)glycinamide + ADP + phosphate + H(+) [RHEA:17453]

Sub-pathway: N(2)-formyl-N(1)-(5-phospho-D-ribosyl)glycinamide from N(1)-(5-phospho-D-ribosyl)glycinamide (10-formyl THF route)
Step 1 of 1: phosphoribosylglycinamide formyltransferase 1 (EC 2.1.2.2). Genes: purN (Ana3638_10615, A0A6P1TP53)
  N(1)-(5-phospho-beta-D-ribosyl)glycinamide + (6R)-10-formyltetrahydrofolate = N(2)-formyl-N(1)-(5-phospho-beta-D-ribosyl)glycinamide + (6S)-5,6,7,8-tetrahydrofolate + H(+) [RHEA:15053]

Sub-pathway: 5-amino-1-(5-phospho-D-ribosyl)imidazole from N(2)-formyl-N(1)-(5-phospho-D-ribosyl)glycinamide
Step 2 of 2: phosphoribosylformylglycinamidine cyclo-ligase (EC 6.3.3.1). Genes: purM (Ana3638_10610, A0A6P1TLK1)
  2-formamido-N(1)-(5-O-phospho-beta-D-ribosyl)acetamidine + ATP = 5-amino-1-(5-phospho-beta-D-ribosyl)imidazole + ADP + phosphate + H(+) [RHEA:23032]

Sub-pathway: 5-amino-1-(5-phospho-D-ribosyl)imidazole-4-carboxylate from 5-amino-1-(5-phospho-D-ribosyl)imidazole (N5-CAIR route)
Step 2 of 2: 5-(carboxyamino)imidazole ribonucleotide mutase (EC 5.4.99.18). Genes: purE (Ana3638_10605, A0A6P1TMU8)
  5-carboxyamino-1-(5-phospho-D-ribosyl)imidazole + H(+) = 5-amino-1-(5-phospho-D-ribosyl)imidazole-4-carboxylate [RHEA:13193]

Sub-pathway: 5-amino-1-(5-phospho-D-ribosyl)imidazole-4-carboxamide from 5-amino-1-(5-phospho-D-ribosyl)imidazole-4-carboxylate
Step 1 of 2: phosphoribosylaminoimidazolesuccinocarboxamide synthase (EC 6.3.2.6). Genes: purC (Ana3638_01565, A0A6P1TER2)
  5-amino-1-(5-phospho-D-ribosyl)imidazole-4-carboxylate + L-aspartate + ATP = (2S)-2-[5-amino-1-(5-phospho-beta-D-ribosyl)imidazole-4-carboxamido]succinate + ADP + phosphate + 2 H(+) [RHEA:22628]
Step 2 of 2: adenylosuccinate lyase (EC 4.3.2.2). Genes: Ana3638_01555 (A0A6P1THR8)
  (2S)-2-[5-amino-1-(5-phospho-beta-D-ribosyl)imidazole-4-carboxamido]succinate = 5-amino-1-(5-phospho-beta-D-ribosyl)imidazole-4-carboxamide + fumarate [RHEA:23920]
  N(6)-(1,2-dicarboxyethyl)-AMP = fumarate + AMP [RHEA:16853]
